Organism: Mus musculus
Source: Rat Genome Database disease ontology annotations
Evidence codes: ISO sequence orthology

Genes annotated directly (1):
- Wnk4 (WNK lysine deficient protein kinase 4): ISO from CTD; ISO from OMIM; ISO from ClinVar PMID:11498583

Disease: Pseudohypoaldosteronism, Type IIB
Identifier: DOID:9006551
Synonyms: PHA2B; PSEUDOHYPOALDOSTERONISM TYPE 2B; WNK4-RELATED CONDITION
Parent terms: is a pseudohypoaldosteronism
